One subsystem of EMBL GEMs Anaplasma phagocytophilum str HZ, a genome-scale metabolic model of Anaplasma phagocytophilum str HZ: 3 reactions.
The model file names no subsystems; reactions are grouped by the subsystem or pathway that their identifiers have in BiGG, VMH, KEGG or MetaCyc, so a group may be only a fragment of its pathway.

1. Fatty acid oxidation (tetradecanoate)
   ATP + 7 Coenzyme A + 6 Flavin adenine dinucleotide oxidized + 6 H2O + 6 Nicotinamide adenine dinucleotide + Tetradecanoate (n-C14:0) → 7 Acetyl-CoA + AMP + 6 Flavin adenine dinucleotide reduced + 6 H+ + 6 Nicotinamide adenine dinucleotide - reduced + Diphosphate  (cytosol)

2. FAO10
   ATP + 9 Coenzyme A + 7 Flavin adenine dinucleotide oxidized + 8 H2O + 8 Nicotinamide adenine dinucleotide + Octadecenoate (n-C18:1) → 9 Acetyl-CoA + AMP + 7 Flavin adenine dinucleotide reduced + 8 H+ + 8 Nicotinamide adenine dinucleotide - reduced + Diphosphate  (cytosol)

3. Fatty acid oxidation (octadecanoate)
   ATP + 9 Coenzyme A + 8 Flavin adenine dinucleotide oxidized + 8 H2O + 8 Nicotinamide adenine dinucleotide + Octadecanoate (n-C18:0) → 9 Acetyl-CoA + AMP + 8 Flavin adenine dinucleotide reduced + 8 H+ + 8 Nicotinamide adenine dinucleotide - reduced + Diphosphate  (cytosol)

Subsystem: Fatty Acid Metabolism